Organism: Zea mays CML322
Source: MaizeGDB_E2P2_CML322 E2P2 pathway table (computationally predicted pathway/genome database)

Reactions in order:
1. S-adenosyl-L-methionine + uroporphyrinogen-III => H+ + S-adenosyl-L-homocysteine + precorrin-1 (EC 2.1.1.107)
   no enzyme is linked to this step in the database
2. S-adenosyl-L-methionine + precorrin-1 => S-adenosyl-L-homocysteine + precorrin-2 (EC 2.1.1.107)
   no enzyme is linked to this step in the database
3. precorrin-2 + NAD+ => 2 H+ + sirohydrochlorin + NADH (EC 1.3.1.76)
   no enzyme is linked to this step in the database
4. sirohydrochlorin + Fe2+ => 2 H+ + siroheme (EC 4.99.1.4)
   enzyme: sirohydrochlorin ferrochelatase, encoded by Zm00025ab074200, Zm00025ab087410

Genes (2): Zm00025ab074200, Zm00025ab087410

This is the pathway siroheme biosynthesis

Identifier: PWY-5194
Pathway class: Porphyrin Compound Biosynthesis
Part of: superpathway of proto- and siroheme biosynthesis
Linked pathways: uroporphyrinogen-III -> tetrapyrrole biosynthesis I (from glutamate)
Evidence in the reference record: experimental

Summary (from the reference record of this pathway):
General background: Siroheme is an iron-containing isobacteriochlorin, a modified tetrapyrrole similar in structure to both heme and chlorophyll that was discovered in 1973 [PMID 4583265]. Siroheme is covalently coupled to an iron-sulfur cluster ([FeS]) to form an electronically integrated metallo-cofactor for delivering electrons to substrate. Siroheme biosynthesis starts by the same route as other tetrapyrroles (see tetrapyrrole biosynthesis I (from glutamate)) and branches out on the intermediate uroporphyrinogen-III. Methylation of uroporphyrinogen-III directs it toward siroheme biosynthesis (this pathway), a heme-like prosthetic group that is found in only two but indispensable plant enzymes, sulfite and nitrite reductases [PMID 9006913]. On the other side decarboxylation of uroporphyrinogen-III results in chlorophyllide a biosynthesis I (aerobic, light-dependent) [PMID 14633982] and/or heme biosynthesis II (anaerobic) [PMID 17416636]. About the pathway: For siroheme synthesis, methylation occurs at positions 2 and 7, forming dihydrosirohydrochlorin (also known as precorrin-2) [PMID 8953249] [PMID 9006913]. The enzyme that catalyzes this reaction(s), uroporphyrin III methyltransferase, requires S-adenosyl-L-methionine as a methyl donor, and has been located in the chloroplast which coincides with the localization of other tetrapyrrole biosynthetic enzymes as well as sulfite and nitrite reductase, for which siroheme constitutes a prosthetic group. For instance, through nitrate metabolism many diverse responses at the mRNA level in Arabidopsis thaliana have been demonstrated to occur that involve various enzymes of essential metabolic and signaling pathways [PMID 10948265]. In contrast to the trifunctional counterpart enzyme in bacteria the corresponding steps in plants are catalyzed by single enzymes [PMID 9006913]. The second step of the three step pathway to siroheme, the oxidation of precorrin-2 to sirohydrochlorin is catalyzed by precorrin-2 dehydrogenase, an enzyme that has not yet been characterized in plants. The final step, the chalation of ferrous iron to sirohydrochlorin forming siroheme is catalyzed by sirohydrochlorin ferrochelatase possessing an integral Fe-S center which has been discussed as indication to the close association with the metabolism of sulfur and iron [PMID 15545265].
